Organism: Anthoceros agrestis
Source: MapMan bin assignment (PLAZA 5.0)

Genes assigned to this bin (1):
- AagrBONN_evm.TU.Sc2ySwM_228.901

MapMan bin: Protein homeostasis > proteolysis > serine-type peptidase activities > S8-class protease (subtilisin) families > protease (SBT2)
Identifier: 19.4.2.1.2
Parent bin: Protein homeostasis > proteolysis > serine-type peptidase activities > S8-class protease (subtilisin) families
